Alpha-ribazole biosynthesis in Lentzea flaviverrucosa

Class: Nucleoside biosynthesis. Proteins placed by automatic annotation (unreviewed entries).

Sub-pathway: alpha-ribazole from 5,6-dimethylbenzimidazole
Step 1 of 2: nicotinate-nucleotide--dimethylbenzimidazole phosphoribosyltransferase (EC 2.4.2.21). Genes: cobT (SAMN05216195_115274, A0A1H9XN53)
  5,6-dimethylbenzimidazole + nicotinate beta-D-ribonucleotide = alpha-ribazole 5'-phosphate + nicotinate + H(+) [RHEA:11196]
